Protein translocation > chloroplast > thylakoid membrane SRP insertion system > membrane insertase (ALB3/ALB4)
Eucalyptus grandis, MapMan bin assignment (PLAZA 5.0)

Identifier: 23.1.7.5
Parent bin: Protein translocation > chloroplast > thylakoid membrane SRP insertion system

Genes assigned to this bin (2):
- LOC104432748 (inner membrane protein PPF-1, chloroplastic)
- LOC104433465 (ALBINO3-like protein 1, chloroplastic)
